Organism: Homo sapiens

Predicted complexes listed under this subunit:
RAPSN, [this subunit] [hu.MAP3]
SKIC8, XPO5, [this subunit], USH1C [Havugimana2012]
APOA1, APOB, AKT2, [this subunit] [CFinder, Compleat]
NFRKB, INO80E, INO80B, ACTR8, INO80, [this subunit] [hu.MAP]
TFPT, INO80D, NFRKB, INO80C, INO80E, INO80B, ACTR8, ACTR5, INO80, [this subunit] [hu.MAP2]

Subunit: UCHL5